jasmonic acid biosynthesis in Minicystis rosea
Subsystem of Minicystis-rosea (paromita98/RECONSTRUCTION-OF-GENOME-SCALE-METABOLIC-MODEL), a genome-scale metabolic model of Minicystis rosea. It holds 26 reactions and 5 genes.

- CoA + 3-Oxoadipyl-CoA → Acetyl-CoA + Succinyl-CoA in the cytosol. Succinyl-CoA:acetyl-CoA C-acyltransferase (EC 2.3.1.16), encoded by NZ_CP016211_1_11582027_11580759 or NZ_CP016211_1_11746263_11747450. KEGG R00829; MetaNetX MNXR94967.
- Acetyl-CoA + Propionyl-CoA ⇌ CoA + 2-Methylacetoacetyl-CoA in the cytosol. acetyl-CoA:propanoyl-CoA 2-C-acetyltransferase (EC 2.3.1.16), encoded by NZ_CP016211_1_11582027_11580759 or NZ_CP016211_1_11746263_11747450. KEGG R00927; MetaNetX MNXR95195.
- Acetyl-CoA + Butyryl-CoA ⇌ CoA + 3-Oxohexanoyl-CoA in the cytosol. butanoyl-CoA:acetyl-CoA C-butanoyltransferase (EC 2.3.1.16, 2.3.1.9), encoded by NZ_CP016211_1_11582027_11580759 or NZ_CP016211_1_11746263_11747450. KEGG R01177; MetaNetX MNXR95196.
- Acetyl-CoA + Octanoyl-CoA ⇌ CoA + 3-Oxodecanoyl-CoA in the cytosol. Octanoyl-CoA:acetyl-CoA C-acyltransferase (EC 2.3.1.16), encoded by NZ_CP016211_1_11582027_11580759 or NZ_CP016211_1_11746263_11747450. KEGG R03778; MetaNetX MNXR95198.
- Acetyl-CoA + Myristoyl-CoA ⇌ CoA + 3-Oxopalmitoyl-CoA in the cytosol. myristoyl-CoA:acetylCoA C-myristoyltransferase (EC 2.3.1.16), encoded by NZ_CP016211_1_11582027_11580759 or NZ_CP016211_1_11746263_11747450. KEGG R03991; MetaNetX MNXR95203.
- Acetyl-CoA + Decanoyl-CoA ⇌ CoA + 3-Oxododecanoyl-CoA in the cytosol. Decanoyl-CoA:acetyl-CoA C-acyltransferase (EC 2.3.1.16), encoded by NZ_CP016211_1_11582027_11580759 or NZ_CP016211_1_11746263_11747450. KEGG R04742; MetaNetX MNXR95200.
- Acetyl-CoA + Hexanoyl-CoA ⇌ CoA + 3-Oxooctanoyl-CoA in the cytosol. Hexanoyl-CoA:acetyl-CoA C-acyltransferase (EC 2.3.1.16), encoded by NZ_CP016211_1_11582027_11580759 or NZ_CP016211_1_11746263_11747450. KEGG R04747; MetaNetX MNXR109092.
- CoA + Benzoyl acetyl-CoA ⇌ H+ + Acetyl-CoA + Benzoyl-CoA in the cytosol. rxn03796 (EC 2.3.1.16), encoded by NZ_CP016211_1_11582027_11580759 or NZ_CP016211_1_11746263_11747450. KEGG R05506; MetaNetX MNXR109642.
- Acetyl-CoA + Acyl-CoA ⇌ CoA + 3-Oxoacyl-CoA in the cytosol. Acyl-CoA:acetyl-CoA C-acyltransferase (EC 2.3.1.16), encoded by NZ_CP016211_1_11582027_11580759 or NZ_CP016211_1_11746263_11747450. KEGG R00391; MetaNetX MNXR100928.
- Acetyl-CoA + Lauroyl-CoA ⇌ CoA + 3-Oxotetradecanoyl-CoA in the cytosol. Lauroyl-CoA:acetyl-CoA C-acyltransferase (EC 2.3.1.16), encoded by NZ_CP016211_1_11582027_11580759 or NZ_CP016211_1_11746263_11747450. KEGG R03858; MetaNetX MNXR95201.
- Acetyl-CoA + OPC6-CoA ⇌ CoA + 3-Oxo-OPC8-CoA in the cytosol. rxn07681 (EC 2.3.1.16), encoded by NZ_CP016211_1_11582027_11580759 or NZ_CP016211_1_11746263_11747450. KEGG R07891; MetaNetX MNXR111474.
- Acetyl-CoA + OPC4-CoA ⇌ CoA + 3-Oxo-OPC6-CoA in the cytosol. rxn07685 (EC 2.3.1.16), encoded by NZ_CP016211_1_11582027_11580759 or NZ_CP016211_1_11746263_11747450. KEGG R07895; MetaNetX MNXR111478.
- Acetyl-CoA + (+)-7-Isojasmonic acid CoA ⇌ CoA + 3-Oxo-OPC4-CoA in the cytosol. rxn07689 (EC 2.3.1.16), encoded by NZ_CP016211_1_11582027_11580759 or NZ_CP016211_1_11746263_11747450. KEGG R07899; MetaNetX MNXR111482.
- Acetyl-CoA + (4Z,7Z,10Z,13Z,16Z,19Z)-Docosahexaenoyl-CoA ⇌ CoA + (6Z,9Z,12Z,15Z,18Z,21Z)-3-Oxotetracosahexa-6,9,12,15,18,21-enoyl-CoA in the cytosol. rxn07727 (EC 2.3.1.16), encoded by NZ_CP016211_1_11582027_11580759 or NZ_CP016211_1_11746263_11747450. KEGG R07937; MetaNetX MNXR111520.
- Acetyl-CoA + (4Z,7Z,10Z,13Z,16Z)-Docosapentaenoyl-CoA ⇌ CoA + (6Z,9Z,12Z,15Z,18Z)-3-Oxotetracosapenta-6,9,12,15,18-enoyl-CoA in the cytosol. rxn07743 (EC 2.3.1.16), encoded by NZ_CP016211_1_11582027_11580759 or NZ_CP016211_1_11746263_11747450. KEGG R07953; MetaNetX MNXR111536.
- CoA + 7-Methyl-3-oxo-6-octenoyl-CoA ⇌ Acetyl-CoA + 5-Methylhex-4-enoyl-CoA in the cytosol. 7-methyl-3-oxo-6-octenoyl-CoA:acetyl-CoA C-acyltransferase (EC 2.3.1.16), encoded by NZ_CP016211_1_11582027_11580759 or NZ_CP016211_1_11746263_11747450. KEGG R08091; MetaNetX MNXR111670.
- CoA + 5-Methyl-3-oxo-4-hexenoyl-CoA ⇌ H+ + Acetyl-CoA + Dimethylacryloyl-CoA in the cytosol. 3-methylcrotonyl-CoA:acetyl-CoA C-acyltransferase (EC 2.3.1.16), encoded by NZ_CP016211_1_11582027_11580759 or NZ_CP016211_1_11746263_11747450. KEGG R08095; MetaNetX MNXR111674.
- NADP + OPC-8:0 ⇌ H+ + NADPH + 12-OPDA in the cytosol. 8-[(1R,2R)-3-oxo-2-{(Z)-pent-2-enyl}cyclopentyl]octanoate:NADP+ 4-oxidoreductase (EC 1.3.1.42), encoded by NZ_CP016211_1_2582092_2581019. KEGG R03401; MetaNetX MNXR108148.
- CoA + 3alpha,7alpha-Dihydroxy-5beta-24-oxocholestanoyl-CoA → Propionyl-CoA + Chenodeoxyglycocholoyl-CoA in the cytosol. acetyl-CoA C-acyltransferase, putative / 3-ketoacyl-CoA thiolase, putative (EC 2.3.1.16), encoded by NZ_CP016211_1_11582027_11580759 or NZ_CP016211_1_11746263_11747450.
- H2O + Acyl-CoA → 2 H+ + CoA + Carboxylic acid in the cytosol. Acyl-CoA hydrolase (EC 3.1.2.20), encoded by NZ_CP016211_1_10977574_10978386. KEGG R00383; MetaNetX MNXR106503.
- CoA + 3-Oxostearoyl-CoA → H+ + Acetyl-CoA + Palmitoyl-CoA in the cytosol. 3-ketoacyl-CoA thiolase (EC 2.3.1.16), encoded by NZ_CP016211_1_11582027_11580759 or NZ_CP016211_1_11746263_11747450.
- O2 + Palmitoyl-CoA → H2O2 + (2E)-Hexadecenoyl-CoA in the cytosol. acyl-CoA oxidase (hexadecanoyl-CoA), peroxisomal (EC 1.3.3.6), encoded by NZ_CP016211_1_8252097_8253245.
- H+ + O2 + strcoa → H2O2 + (2E)-Octadecenoyl-CoA in the cytosol. acyl-CoA oxidase (octadecanoyl-CoA), peroxisomal (EC 1.3.3.6), encoded by NZ_CP016211_1_8252097_8253245.
- O2 + Myristoyl-CoA → H2O2 + (2E)-Tetradecenoyl-CoA in the cytosol. acyl-CoA oxidase (EC 1.3.3.6), encoded by NZ_CP016211_1_8252097_8253245.
- O2 + Lauroyl-CoA → H2O2 + (2E)-Dodecenoyl-CoA in the cytosol. acyl-CoA oxidase (dodecanoyl-CoA), peroxisomal (EC 1.3.3.6), encoded by NZ_CP016211_1_8252097_8253245.
- O2 + Decanoyl-CoA → H2O2 + (2E)-Decenoyl-CoA in the cytosol. acyl-CoA oxidase (decanoyl-CoA), peroxisomal (EC 1.3.3.6), encoded by NZ_CP016211_1_8252097_8253245.

Genes: NZ_CP016211_1_11582027_11580759, NZ_CP016211_1_11746263_11747450, NZ_CP016211_1_2582092_2581019, NZ_CP016211_1_10977574_10978386, NZ_CP016211_1_8252097_8253245